MapMan bin: RNA processing > organelle machinery > RNA modification > C-to-U RNA editing > PPR-type RNA editing factor activities > RNA editing factor (MEF35)
Species: Durio zibethinus
Database: MapMan bin assignment (PLAZA 5.0)
Identifier: 16.11.3.3.4.25
Parent bin: RNA processing > organelle machinery > RNA modification > C-to-U RNA editing > PPR-type RNA editing factor activities

Genes assigned to this bin (1):
- Duzib151G0595
